Phenylalanine metabolism - Clavibacter sepedonicus
KEGG pathway cms00360
Organism: Clavibacter sepedonicus (Prokaryotes > Bacteria > Actinomycetota > Clavibacter)
The steps and any description are KEGG's general ones. This genome's genes are matched to them by orthology.
Class: Metabolism > Amino acid metabolism

Reactions:
trans-Cinnamate => cis-3-(3-Carboxyethenyl)-3,5-cyclohexadiene-1,2-diol. trans-Cinnamate + Oxygen + NADH + H+ <=> cis-3-(3-Carboxyethenyl)-3,5-cyclohexadiene-1,2-diol + NAD+ (R06783, EC 1.14.12.19). Catalysed by 3-phenylpropionate/trans-cinnamate dioxygenase ferredoxin component: CMS1973.
Phenylpropanoate => cis-3-(Carboxy-ethyl)-3,5-cyclo-hexadiene-1,2-diol. Phenylpropanoate + Oxygen + NADH + H+ <=> cis-3-(Carboxy-ethyl)-3,5-cyclo-hexadiene-1,2-diol + NAD+ (R06782, EC 1.14.12.19). Catalysed by 3-phenylpropionate/trans-cinnamate dioxygenase ferredoxin component: CMS1973.
Phenylpyruvate <=> L-Phenylalanine. L-Phenylalanine + 2-Oxoglutarate <=> Phenylpyruvate + L-Glutamate (R00694, EC 2.6.1.1, 2.6.1.9). Catalysed by aspartate aminotransferase: aspC (CMS2621); histidinol-phosphate aminotransferase: hisC (CMS1795), pat (CMS3080).
2-Phenylacetamide => Phenylacetic acid. 2-Phenylacetamide + H2O <=> Phenylacetic acid + Ammonia (R02540, EC 3.5.1.4). Catalysed by amidase: CMS0400, CMS1447.
